MapMan bin: RNA biosynthesis > transcriptional regulation > transcription factor (ELF3)
Species: Erigeron canadensis
Database: MapMan bin assignment (PLAZA 5.0)
Identifier: 15.5.27
Parent bin: RNA biosynthesis > transcriptional regulation

Genes assigned to this bin (2):
- ECA232G2066
- ECA233G1253
